Organism: Prunus mume
Source: PlantRegMap (part 2 of 2)
Method: promoter motif matches that lie in conserved elements or pass the FunTFBS conservation filter

Targets with a motif in a conserved element, continued:
LOC103329266, LOC103329278, LOC103329284, LOC103329286, LOC103329289, LOC103329291, LOC103329295, LOC103329297, LOC103329302, LOC103329325, LOC103329326, LOC103329343, LOC103329345, LOC103329353, LOC103329354, LOC103329355, LOC103329376, LOC103329382, LOC103329383, LOC103329394, LOC103329395, LOC103329397, LOC103329422, LOC103329429, LOC103329434,
LOC103329443, LOC103329491, LOC103329495, LOC103329501, LOC103329503, LOC103329507, LOC103329509, LOC103329517, LOC103329528, LOC103329532, LOC103329535, LOC103329541, LOC103329571, LOC103329575, LOC103329576, LOC103329577, LOC103329582, LOC103329584, LOC103329586, LOC103329591, LOC103329592, LOC103329602, LOC103329612, LOC103329614, LOC103329619,
LOC103329629, LOC103329636, LOC103329641, LOC103329642, LOC103329661, LOC103329662, LOC103329695, LOC103329716, LOC103329724, LOC103329737, LOC103329738, LOC103329745, LOC103329773, LOC103329778, LOC103329781, LOC103329783, LOC103329786, LOC103329791, LOC103329797, LOC103329803, LOC103329828, LOC103329841, LOC103329844, LOC103329850, LOC103329852,
LOC103329855, LOC103329860, LOC103329861, LOC103329862, LOC103329863, LOC103329867, LOC103329874, LOC103329877, LOC103329880, LOC103329887, LOC103329889, LOC103329901, LOC103329906, LOC103329910, LOC103329922, LOC103329925, LOC103329936, LOC103329941, LOC103329945, LOC103329950, LOC103329959, LOC103329960, LOC103329986, LOC103329990, LOC103330002,
LOC103330003, LOC103330008, LOC103330010, LOC103330016, LOC103330035, LOC103330051, LOC103330061, LOC103330067, LOC103330070, LOC103330071, LOC103330079, LOC103330081, LOC103330082, LOC103330084, LOC103330090, LOC103330092, LOC103330093, LOC103330094, LOC103330107, LOC103330109, LOC103330110, LOC103330111, LOC103330120, LOC103330123, LOC103330143,
LOC103330156, LOC103330164, LOC103330200, LOC103330203, LOC103330209, LOC103330212, LOC103330213, LOC103330225, LOC103330230, LOC103330255, LOC103330270, LOC103330275, LOC103330278, LOC103330284, LOC103330293, LOC103330298, LOC103330303, LOC103330308, LOC103330311, LOC103330312, LOC103330313, LOC103330320, LOC103330325, LOC103330345, LOC103330351,
LOC103330356, LOC103330361, LOC103330367, LOC103330368, LOC103330375, LOC103330376, LOC103330377, LOC103330388, LOC103330393, LOC103330394, LOC103330412, LOC103330413, LOC103330415, LOC103330418, LOC103330420, LOC103330423, LOC103330427, LOC103330434, LOC103330440, LOC103330458, LOC103330460, LOC103330467, LOC103330469, LOC103330470, LOC103330471,
LOC103330472, LOC103330478, LOC103330484, LOC103330498, LOC103330499, LOC103330501, LOC103330517, LOC103330518, LOC103330523, LOC103330524, LOC103330566, LOC103330573, LOC103330578, LOC103330580, LOC103330583, LOC103330605, LOC103330618, LOC103330626, LOC103330642, LOC103330658, LOC103330668, LOC103330689, LOC103330695, LOC103330697, LOC103330698,
LOC103330704, LOC103330711, LOC103330718, LOC103330719, LOC103330754, LOC103330761, LOC103330789, LOC103330806, LOC103330831, LOC103330834, LOC103330835, LOC103330836, LOC103330854, LOC103330877, LOC103330878, LOC103330899, LOC103330929, LOC103330970, LOC103330975, LOC103330978, LOC103330990, LOC103331019, LOC103331024, LOC103331026, LOC103331045,
LOC103331050, LOC103331060, LOC103331073, LOC103331107, LOC103331110, LOC103331115, LOC103331128, LOC103331156, LOC103331163, LOC103331198, LOC103331199, LOC103331200, LOC103331218, LOC103331221, LOC103331242, LOC103331280, LOC103331281, LOC103331289, LOC103331295, LOC103331312, LOC103331322, LOC103331341, LOC103331352, LOC103331356, LOC103331357,
LOC103331365, LOC103331384, LOC103331396, LOC103331444, LOC103331455, LOC103331459, LOC103331484, LOC103331488, LOC103331496, LOC103331498, LOC103331504, LOC103331513, LOC103331523, LOC103331525, LOC103331526, LOC103331543, LOC103331567, LOC103331574, LOC103331575, LOC103331593, LOC103331595, LOC103331596, LOC103331597, LOC103331602, LOC103331606,
LOC103331618, LOC103331620, LOC103331659, LOC103331667, LOC103331675, LOC103331677, LOC103331678, LOC103331680, LOC103331683, LOC103331684, LOC103331685, LOC103331688, LOC103331696, LOC103331701, LOC103331711, LOC103331712, LOC103331715, LOC103331716, LOC103331717, LOC103331723, LOC103331726, LOC103331731, LOC103331732, LOC103331739, LOC103331741,
LOC103331743, LOC103331775, LOC103331779, LOC103331788, LOC103331800, LOC103331804, LOC103331807, LOC103331813, LOC103331819, LOC103331851, LOC103331882, LOC103331888, LOC103331893, LOC103331901, LOC103331921, LOC103331923, LOC103331947, LOC103331965, LOC103331979, LOC103331982, LOC103331983, LOC103331984, LOC103332001, LOC103332010, LOC103332042,
LOC103332060, LOC103332074, LOC103332080, LOC103332081, LOC103332089, LOC103332097, LOC103332102, LOC103332104, LOC103332138, LOC103332139, LOC103332148, LOC103332149, LOC103332155, LOC103332156, LOC103332161, LOC103332163, LOC103332165, LOC103332191, LOC103332197, LOC103332202, LOC103332214, LOC103332230, LOC103332243, LOC103332249, LOC103332251,
LOC103332264, LOC103332273, LOC103332275, LOC103332281, LOC103332285, LOC103332287, LOC103332292, LOC103332294, LOC103332303, LOC103332306, LOC103332312, LOC103332317, LOC103332324, LOC103332332, LOC103332333, LOC103332340, LOC103332365, LOC103332372, LOC103332375, LOC103332387, LOC103332388, LOC103332394, LOC103332402, LOC103332404, LOC103332421,
LOC103332422, LOC103332424, LOC103332433, LOC103332436, LOC103332443, LOC103332444, LOC103332447, LOC103332451, LOC103332453, LOC103332455, LOC103332466, LOC103332482, LOC103332487, LOC103332488, LOC103332503, LOC103332504, LOC103332519, LOC103332528, LOC103332538, LOC103332539, LOC103332541, LOC103332543, LOC103332555, LOC103332596, LOC103332597,
LOC103332633, LOC103332634, LOC103332639, LOC103332646, LOC103332658, LOC103332683, LOC103332693, LOC103332696, LOC103332708, LOC103332711, LOC103332716, LOC103332725, LOC103332729, LOC103332734, LOC103332742, LOC103332745, LOC103332768, LOC103332769, LOC103332777, LOC103332779, LOC103332787, LOC103332794, LOC103332796, LOC103332797, LOC103332803,
LOC103332807, LOC103332812, LOC103332819, LOC103332823, LOC103332828, LOC103332840, LOC103332849, LOC103332861, LOC103332867, LOC103332872, LOC103332877, LOC103332891, LOC103332895, LOC103332915, LOC103332919, LOC103332925, LOC103332936, LOC103332939, LOC103332941, LOC103332953, LOC103332958, LOC103332962, LOC103332964, LOC103332967, LOC103332975,
LOC103332976, LOC103332980, LOC103332984, LOC103332986, LOC103332988, LOC103332992, LOC103332993, LOC103332995, LOC103332998, LOC103333021, LOC103333046, LOC103333051, LOC103333067, LOC103333093, LOC103333120, LOC103333122, LOC103333130, LOC103333134, LOC103333139, LOC103333152, LOC103333158, LOC103333171, LOC103333196, LOC103333205, LOC103333216,
LOC103333217, LOC103333230, LOC103333250, LOC103333254, LOC103333264, LOC103333272, LOC103333299, LOC103333305, LOC103333309, LOC103333319, LOC103333323, LOC103333329, LOC103333335, LOC103333341, LOC103333344, LOC103333345, LOC103333353, LOC103333355, LOC103333364, LOC103333381, LOC103333386, LOC103333388, LOC103333397, LOC103333399, LOC103333415,
LOC103333421, LOC103333427, LOC103333434, LOC103333438, LOC103333461, LOC103333462, LOC103333466, LOC103333484, LOC103333492, LOC103333493, LOC103333498, LOC103333506, LOC103333507, LOC103333509, LOC103333534, LOC103333538, LOC103333539, LOC103333540, LOC103333542, LOC103333548, LOC103333553, LOC103333564, LOC103333570, LOC103333577, LOC103333578,
LOC103333580, LOC103333581, LOC103333583, LOC103333584, LOC103333586, LOC103333590, LOC103333605, LOC103333606, LOC103333609, LOC103333615, LOC103333618, LOC103333619, LOC103333620, LOC103333632, LOC103333633, LOC103333638, LOC103333643, LOC103333658, LOC103333666, LOC103333668, LOC103333676, LOC103333677, LOC103333680, LOC103333694, LOC103333699,
LOC103333708, LOC103333710, LOC103333735, LOC103333736, LOC103333746, LOC103333748, LOC103333758, LOC103333766, LOC103333772, LOC103333795, LOC103333797, LOC103333812, LOC103333822, LOC103333842, LOC103333844, LOC103333849, LOC103333851, LOC103333854, LOC103333857, LOC103333859, LOC103333864, LOC103333871, LOC103333884, LOC103333885, LOC103333890,
LOC103333899, LOC103333903, LOC103333909, LOC103333915, LOC103333917, LOC103333925, LOC103333943, LOC103333947, LOC103333966, LOC103333967, LOC103333976, LOC103333977, LOC103333985, LOC103334010, LOC103334011, LOC103334017, LOC103334022, LOC103334029, LOC103334031, LOC103334033, LOC103334045, LOC103334050, LOC103334052, LOC103334056, LOC103334058,
LOC103334060, LOC103334065, LOC103334073, LOC103334077, LOC103334083, LOC103334093, LOC103334098, LOC103334101, LOC103334103, LOC103334108, LOC103334111, LOC103334112, LOC103334116, LOC103334124, LOC103334131, LOC103334132, LOC103334147, LOC103334152, LOC103334153, LOC103334161, LOC103334165, LOC103334171, LOC103334173, LOC103334177, LOC103334180,
LOC103334181, LOC103334182, LOC103334189, LOC103334190, LOC103334191, LOC103334194, LOC103334195, LOC103334203, LOC103334204, LOC103334218, LOC103334251, LOC103334258, LOC103334280, LOC103334283, LOC103334300, LOC103334305, LOC103334307, LOC103334316, LOC103334318, LOC103334323, LOC103334326, LOC103334330, LOC103334335, LOC103334336, LOC103334343,
LOC103334352, LOC103334353, LOC103334357, LOC103334359, LOC103334363, LOC103334364, LOC103334365, LOC103334404, LOC103334405, LOC103334408, LOC103334410, LOC103334434, LOC103334439, LOC103334446, LOC103334449, LOC103334451, LOC103334455, LOC103334468, LOC103334469, LOC103334475, LOC103334481, LOC103334494, LOC103334499, LOC103334500, LOC103334504,
LOC103334509, LOC103334515, LOC103334523, LOC103334527, LOC103334535, LOC103334542, LOC103334552, LOC103334579, LOC103334586, LOC103334587, LOC103334612, LOC103334622, LOC103334623, LOC103334631, LOC103334658, LOC103334669, LOC103334693, LOC103334696, LOC103334697, LOC103334715, LOC103334717, LOC103334718, LOC103334722, LOC103334730, LOC103334733,
LOC103334734, LOC103334742, LOC103334750, LOC103334756, LOC103334757, LOC103334772, LOC103334774, LOC103334794, LOC103334797, LOC103334802, LOC103334805, LOC103334817, LOC103334824, LOC103334827, LOC103334840, LOC103334841, LOC103334851, LOC103334852, LOC103334857, LOC103334870, LOC103334898, LOC103334904, LOC103334916, LOC103334920, LOC103334922,
LOC103334924, LOC103334928, LOC103334935, LOC103334950, LOC103334951, LOC103334953, LOC103334954, LOC103334955, LOC103334956, LOC103334957, LOC103334975, LOC103334986, LOC103334997, LOC103334998, LOC103335013, LOC103335042, LOC103335078, LOC103335093, LOC103335094, LOC103335100, LOC103335124, LOC103335163, LOC103335170, LOC103335173, LOC103335174,
LOC103335175, LOC103335195, LOC103335232, LOC103335233, LOC103335241, LOC103335246, LOC103335249, LOC103335251, LOC103335258, LOC103335259, LOC103335266, LOC103335270, LOC103335271, LOC103335272, LOC103335273, LOC103335281, LOC103335285, LOC103335296, LOC103335303, LOC103335338, LOC103335357, LOC103335367, LOC103335407, LOC103335408, LOC103335409,
LOC103335426, LOC103335465, LOC103335466, LOC103335521, LOC103335524, LOC103335531, LOC103335536, LOC103335537, LOC103335540, LOC103335549, LOC103335557, LOC103335559, LOC103335563, LOC103335581, LOC103335584, LOC103335590, LOC103335592, LOC103335597, LOC103335600, LOC103335615, LOC103335629, LOC103335655, LOC103335656, LOC103335662, LOC103335673,
LOC103335677, LOC103335685, LOC103335699, LOC103335703, LOC103335707, LOC103335713, LOC103335722, LOC103335723, LOC103335728, LOC103335733, LOC103335762, LOC103335769, LOC103335772, LOC103335803, LOC103335812, LOC103335862, LOC103335884, LOC103335886, LOC103335889, LOC103335894, LOC103335899, LOC103335910, LOC103335922, LOC103335953, LOC103335959,
LOC103335960, LOC103335966, LOC103335967, LOC103335976, LOC103335977, LOC103335993, LOC103336004, LOC103336025, LOC103336038, LOC103336039, LOC103336047, LOC103336071, LOC103336087, LOC103336097, LOC103336109, LOC103336111, LOC103336115, LOC103336126, LOC103336132, LOC103336150, LOC103336151, LOC103336181, LOC103336183, LOC103336199, LOC103336202,
LOC103336217, LOC103336219, LOC103336221, LOC103336223, LOC103336225, LOC103336226, LOC103336240, LOC103336258, LOC103336266, LOC103336307, LOC103336309, LOC103336313, LOC103336320, LOC103336365, LOC103336372, LOC103336385, LOC103336386, LOC103336412, LOC103336415, LOC103336420, LOC103336438, LOC103336439, LOC103336444, LOC103336446, LOC103336470,
LOC103336471, LOC103336473, LOC103336502, LOC103336506, LOC103336512, LOC103336542, LOC103336544, LOC103336552, LOC103336553, LOC103336572, LOC103336578, LOC103336606, LOC103336622, LOC103336626, LOC103336634, LOC103336638, LOC103336660, LOC103336674, LOC103336679, LOC103336705, LOC103336712, LOC103336720, LOC103336723, LOC103336732, LOC103336747,
LOC103336759, LOC103336769, LOC103336777, LOC103336782, LOC103336784, LOC103336798, LOC103336807, LOC103336811, LOC103336814, LOC103336817, LOC103336818, LOC103336830, LOC103336833, LOC103336834, LOC103336839, LOC103336840, LOC103336842, LOC103336843, LOC103336851, LOC103336855, LOC103336861, LOC103336870, LOC103336876, LOC103336895, LOC103336903,
LOC103336904, LOC103336906, LOC103336910, LOC103336916, LOC103336919, LOC103336964, LOC103336965, LOC103336967, LOC103336973, LOC103336989, LOC103336992, LOC103336999, LOC103337007, LOC103337009, LOC103337013, LOC103337018, LOC103337021, LOC103337030, LOC103337032, LOC103337057, LOC103337059, LOC103337064, LOC103337067, LOC103337068, LOC103337075,
LOC103337082, LOC103337095, LOC103337101, LOC103337104, LOC103337112, LOC103337113, LOC103337121, LOC103337131, LOC103337135, LOC103337141, LOC103337151, LOC103337183, LOC103337190, LOC103337195, LOC103337199, LOC103337201, LOC103337220, LOC103337226, LOC103337233, LOC103337234, LOC103337237, LOC103337250, LOC103337270, LOC103337271, LOC103337272,
LOC103337286, LOC103337287, LOC103337297, LOC103337306, LOC103337315, LOC103337316, LOC103337331, LOC103337354, LOC103337357, LOC103337374, LOC103337376, LOC103337377, LOC103337381, LOC103337383, LOC103337386, LOC103337402, LOC103337403, LOC103337426, LOC103337430, LOC103337432, LOC103337437, LOC103337442, LOC103337447, LOC103337453, LOC103337457,
LOC103337459, LOC103337460, LOC103337468, LOC103337471, LOC103337492, LOC103337521, LOC103337530, LOC103337546, LOC103337551, LOC103337555, LOC103337573, LOC103337574, LOC103337578, LOC103337592, LOC103337595, LOC103337602, LOC103337611, LOC103337612, LOC103337613, LOC103337622, LOC103337638, LOC103337647, LOC103337652, LOC103337660, LOC103337669,
LOC103337694, LOC103337696, LOC103337721, LOC103337728, LOC103337749, LOC103337756, LOC103337763, LOC103337773, LOC103337776, LOC103337781, LOC103337786, LOC103337809, LOC103337814, LOC103337829, LOC103337840, LOC103337841, LOC103337864, LOC103337868, LOC103337869, LOC103337870, LOC103337871, LOC103337874, LOC103337876, LOC103337877, LOC103337878,
LOC103337884, LOC103337896, LOC103337916, LOC103337920, LOC103337927, LOC103337930, LOC103337951, LOC103337967, LOC103337987, LOC103338008, LOC103338013, LOC103338024, LOC103338029, LOC103338050, LOC103338075, LOC103338080, LOC103338086, LOC103338092, LOC103338101, LOC103338121, LOC103338122, LOC103338123, LOC103338131, LOC103338151, LOC103338158,
LOC103338166, LOC103338187, LOC103338193, LOC103338209, LOC103338216, LOC103338227, LOC103338231, LOC103338251, LOC103338271, LOC103338273, LOC103338275, LOC103338287, LOC103338292, LOC103338297, LOC103338302, LOC103338304, LOC103338308, LOC103338309, LOC103338311, LOC103338312, LOC103338313, LOC103338314, LOC103338320, LOC103338323, LOC103338341,
LOC103338356, LOC103338359, LOC103338373, LOC103338374, LOC103338395, LOC103338397, LOC103338398, LOC103338399, LOC103338408, LOC103338414, LOC103338416, LOC103338420, LOC103338421, LOC103338426, LOC103338432, LOC103338437, LOC103338450, LOC103338453, LOC103338454, LOC103338456, LOC103338460, LOC103338464, LOC103338465, LOC103338466, LOC103338477,
LOC103338496, LOC103338514, LOC103338516, LOC103338517, LOC103338519, LOC103338520, LOC103338528, LOC103338533, LOC103338548, LOC103338549, LOC103338550, LOC103338555, LOC103338556, LOC103338566, LOC103338567, LOC103338568, LOC103338569, LOC103338570, LOC103338574, LOC103338575, LOC103338581, LOC103338582, LOC103338584, LOC103338587, LOC103338593,
LOC103338599, LOC103338602, LOC103338603, LOC103338607, LOC103338608, LOC103338617, LOC103338622, LOC103338629, LOC103338636, LOC103338637, LOC103338638, LOC103338654, LOC103338667, LOC103338668, LOC103338673, LOC103338680, LOC103338686, LOC103338688, LOC103338692, LOC103338693, LOC103338697, LOC103338709, LOC103338713, LOC103338715, LOC103338717,
LOC103338718, LOC103338722, LOC103338724, LOC103338738, LOC103338742, LOC103338747, LOC103338749, LOC103338750, LOC103338754, LOC103338756, LOC103338758, LOC103338763, LOC103338807, LOC103338810, LOC103338811, LOC103338812, LOC103338815, LOC103338821, LOC103338847, LOC103338848, LOC103338852, LOC103338875, LOC103338876, LOC103338877, LOC103338879,
LOC103338881, LOC103338882, LOC103338886, LOC103338894, LOC103338896, LOC103338898, LOC103338900, LOC103338902, LOC103338906, LOC103338908, LOC103338910, LOC103338913, LOC103338922, LOC103338951, LOC103338953, LOC103338969, LOC103338976, LOC103338977, LOC103338981, LOC103338995, LOC103339002, LOC103339012, LOC103339015, LOC103339029, LOC103339034,
LOC103339061, LOC103339070, LOC103339079, LOC103339096, LOC103339104, LOC103339115, LOC103339120, LOC103339124, LOC103339126, LOC103339129, LOC103339146, LOC103339155, LOC103339157, LOC103339192, LOC103339193, LOC103339204, LOC103339238, LOC103339258, LOC103339263, LOC103339308, LOC103339309, LOC103339326, LOC103339327, LOC103339333, LOC103339346,
LOC103339347, LOC103339348, LOC103339349, LOC103339350, LOC103339359, LOC103339371, LOC103339388, LOC103339395, LOC103339409, LOC103339418, LOC103339424, LOC103339430, LOC103339433, LOC103339434, LOC103339442, LOC103339499, LOC103339518, LOC103339520, LOC103339527, LOC103339539, LOC103339542, LOC103339562, LOC103339563, LOC103339564, LOC103339566,
LOC103339570, LOC103339580, LOC103339586, LOC103339587, LOC103339594, LOC103339598, LOC103339609, LOC103339611, LOC103339616, LOC103339619, LOC103339629, LOC103339657, LOC103339663, LOC103339705, LOC103339717, LOC103339720, LOC103339722, LOC103339726, LOC103339734, LOC103339735, LOC103339745, LOC103339746, LOC103339756, LOC103339757, LOC103339758,
LOC103339762, LOC103339771, LOC103339785, LOC103339803, LOC103339811, LOC103339815, LOC103339819, LOC103339829, LOC103339833, LOC103339847, LOC103339848, LOC103339853, LOC103339876, LOC103339887, LOC103339891, LOC103339904, LOC103339906, LOC103339910, LOC103339913, LOC103339914, LOC103339924, LOC103339926, LOC103339936, LOC103339951, LOC103339968,
LOC103339971, LOC103339972, LOC103339989, LOC103339992, LOC103339994, LOC103340003, LOC103340005, LOC103340022, LOC103340029, LOC103340042, LOC103340045, LOC103340049, LOC103340055, LOC103340057, LOC103340067, LOC103340071, LOC103340072, LOC103340079, LOC103340098, LOC103340110, LOC103340114, LOC103340116, LOC103340132, LOC103340151, LOC103340155,
LOC103340159, LOC103340160, LOC103340162, LOC103340168, LOC103340176, LOC103340180, LOC103340189, LOC103340190, LOC103340196, LOC103340209, LOC103340226, LOC103340264, LOC103340272, LOC103340312, LOC103340316, LOC103340320, LOC103340322, LOC103340326, LOC103340334, LOC103340336, LOC103340343, LOC103340363, LOC103340369, LOC103340371, LOC103340373,
LOC103340383, LOC103340386, LOC103340387, LOC103340388, LOC103340401, LOC103340407, LOC103340410, LOC103340412, LOC103340417, LOC103340442, LOC103340452, LOC103340469, LOC103340473, LOC103340483, LOC103340492, LOC103340529, LOC103340530, LOC103340533, LOC103340538, LOC103340540, LOC103340543, LOC103340545, LOC103340551, LOC103340556, LOC103340565,
LOC103340572, LOC103340573, LOC103340582, LOC103340608, LOC103340622, LOC103340631, LOC103340633, LOC103340634, LOC103340643, LOC103340675, LOC103340680, LOC103340689, LOC103340690, LOC103340697, LOC103340700, LOC103340709, LOC103340710, LOC103340716, LOC103340718, LOC103340724, LOC103340727, LOC103340739, LOC103340741, LOC103340745, LOC103340749,
LOC103340761, LOC103340764, LOC103340776, LOC103340793, LOC103340794, LOC103340799, LOC103340805, LOC103340807, LOC103340808, LOC103340810, LOC103340811, LOC103340823, LOC103340829, LOC103340831, LOC103340837, LOC103340840, LOC103340843, LOC103340844, LOC103340845, LOC103340868, LOC103340869, LOC103340870, LOC103340872, LOC103340875, LOC103340884,
LOC103340898, LOC103340905, LOC103340907, LOC103340910, LOC103340911, LOC103340912, LOC103340914, LOC103340925, LOC103340926, LOC103340927, LOC103340934, LOC103340947, LOC103340952, LOC103340956, LOC103340960, LOC103340973, LOC103340976, LOC103340980, LOC103340987, LOC103340996, LOC103341001, LOC103341017, LOC103341036, LOC103341065, LOC103341067,
LOC103341086, LOC103341087, LOC103341106, LOC103341108, LOC103341110, LOC103341111, LOC103341115, LOC103341118, LOC103341119, LOC103341131, LOC103341135, LOC103341141, LOC103341144, LOC103341157, LOC103341166, LOC103341169, LOC103341187, LOC103341203, LOC103341205, LOC103341210, LOC103341225, LOC103341236, LOC103341244, LOC103341261, LOC103341265,
LOC103341266, LOC103341273, LOC103341281, LOC103341296, LOC103341299, LOC103341305, LOC103341328, LOC103341330, LOC103341334, LOC103341339, LOC103341342, LOC103341343, LOC103341348, LOC103341352, LOC103341356, LOC103341357, LOC103341371, LOC103341377, LOC103341387, LOC103341399, LOC103341408, LOC103341415, LOC103341417, LOC103341427, LOC103341430,
LOC103341433, LOC103341440, LOC103341455, LOC103341472, LOC103341482, LOC103341494, LOC103341499, LOC103341524, LOC103341525, LOC103341534, LOC103341546, LOC103341547, LOC103341554, LOC103341555, LOC103341556, LOC103341577, LOC103341580, LOC103341584, LOC103341591, LOC103341615, LOC103341636, LOC103341638, LOC103341641, LOC103341646, LOC103341650,
LOC103341659, LOC103341666, LOC103341672, LOC103341674, LOC103341682, LOC103341684, LOC103341688, LOC103341713, LOC103341717, LOC103341719, LOC103341722, LOC103341729, LOC103341731, LOC103341736, LOC103341755, LOC103341756, LOC103341758, LOC103341759, LOC103341760, LOC103341790, LOC103341791, LOC103341804, LOC103341806, LOC103341821, LOC103341822,
LOC103341824, LOC103341836, LOC103341844, LOC103341847, LOC103341855, LOC103341880, LOC103341885, LOC103341897, LOC103341916, LOC103341921, LOC103341959, LOC103341969, LOC103341970, LOC103341973, LOC103341977, LOC103341979, LOC103341994, LOC103341996, LOC103341999, LOC103342002, LOC103342006, LOC103342009, LOC103342010, LOC103342016, LOC103342017,
LOC103342029, LOC103342031, LOC103342034, LOC103342041, LOC103342042, LOC103342050, LOC103342051, LOC103342066, LOC103342080, LOC103342094, LOC103342110, LOC103342111, LOC103342113, LOC103342115, LOC103342118, LOC103342119, LOC103342121, LOC103342125, LOC103342138, LOC103342142, LOC103342146, LOC103342168, LOC103342169, LOC103342171, LOC103342179,
LOC103342180, LOC103342192, LOC103342217, LOC103342222, LOC103342225, LOC103342228, LOC103342232, LOC103342234, LOC103342241, LOC103342242, LOC103342265, LOC103342279, LOC103342297, LOC103342298, LOC103342300, LOC103342301, LOC103342315, LOC103342318, LOC103342332, LOC103342340, LOC103342344, LOC103342345, LOC103342347, LOC103342351, LOC103342363,
LOC103342385, LOC103342398, LOC103342401, LOC103342402, LOC103342403, LOC103342404, LOC103342435, LOC103342437, LOC103342450, LOC103342468, LOC103342485, LOC103342489, LOC103342500, LOC103342515, LOC103342520, LOC103342527, LOC103342543, LOC103342567, LOC103342573, LOC103342574, LOC103342596, LOC103342604, LOC103342609, LOC103342617, LOC103342628,
LOC103342635, LOC103342637, LOC103342649, LOC103342658, LOC103342660, LOC103342664, LOC103342666, LOC103342684, LOC103342688, LOC103342689, LOC103342703, LOC103342704, LOC103342705, LOC103342715, LOC103342717, LOC103342721, LOC103342770, LOC103342773, LOC103342792, LOC103342793, LOC103342794, LOC103342795, LOC103342799, LOC103342808, LOC103342815,
LOC103342825, LOC103342830, LOC103342836, LOC103342843, LOC103342853, LOC103342870, LOC103342887, LOC103342890, LOC103342895, LOC103342903, LOC103342906, LOC103342919, LOC103342920, LOC103342932, LOC103342944, LOC103342946, LOC103342950, LOC103342960, LOC103342976, LOC103342977, LOC103342980, LOC103342988, LOC103343000, LOC103343002, LOC103343011,
LOC103343019, LOC103343020, LOC103343025, LOC103343026, LOC103343043, LOC103343060, LOC103343061, LOC103343062, LOC103343095, LOC103343107, LOC103343111, LOC103343131, LOC103343136, LOC103343166, LOC103343198, LOC103343201, LOC103343203, LOC103343205, LOC103343206, LOC103343210, LOC103343236, LOC103343241, LOC103343301, LOC103343315, LOC103343325,
LOC103343328, LOC103343329, LOC103343353, LOC103343354, LOC103343356, LOC103343403, LOC103343460, LOC103343462, LOC103343465, LOC103343468, LOC103343484, LOC103343490, LOC103343508, LOC103343514, LOC103343515, LOC103343521, LOC103343531, LOC103343533, LOC103343538, LOC103343561, LOC103343568, LOC103343569, LOC103343577, LOC103343601, LOC103343604,
LOC103343626, LOC103343627, LOC103343684, LOC103343696, LOC103343722, LOC103343735, LOC103343774, LOC103343792, LOC103343795, LOC103343806, LOC103343809, LOC103343813, LOC103343829, LOC103343843, LOC103343865, LOC103343883, LOC103343895, LOC103343900, LOC103343909, LOC103343933, LOC103343944, LOC103344014, LOC103344017, LOC103344039, LOC103344103,
LOC103344169, LOC103344178, LOC103344380, LOC103344483, LOC103344484, LOC103344485, LOC103344487, LOC103344501, LOC103344518, LOC103344520, LOC103344528, LOC103344536, LOC103344541, LOC103344555, LOC103344566, LOC103344569, LOC103344575, LOC103344580, LOC103344584, LOC103344585, LOC103344588, LOC103344598, LOC103344599, LOC103344602, LOC103344612,
LOC103344622, LOC103344631, LOC103344637, LOC103344638, LOC103344639, LOC103344641, LOC103344646, LOC103344648, LOC103344654, LOC103344658, LOC103344659, LOC103344666, LOC103344669, LOC103344671, LOC103344674, LOC103344676, LOC103344677, LOC103344679, LOC103344681, LOC103344682, LOC103344684, LOC103344687, LOC103344692, LOC103344697, LOC103344711,
LOC103344717, LOC107880081, LOC107880092, LOC107880103, LOC107880116, LOC107880119, LOC107880131, LOC107880240, LOC107880243, LOC107880266, LOC107880281, LOC107880363, LOC107880365, LOC107880373, LOC107880395, LOC107880436, LOC107880440, LOC107880454, LOC107880469, LOC107880471, LOC107880500, LOC107880511, LOC107880522, LOC107880525, LOC107880538,
LOC107880539, LOC107880540, LOC107880675, LOC107880769, LOC107880779, LOC107880784, LOC107880808, LOC107880823, LOC107880878, LOC107880927, LOC107880929, LOC107880944, LOC107880950, LOC107880962, LOC107880967, LOC107881005, LOC107881015, LOC107881120, LOC107881170, LOC107881172, LOC107881173, LOC107881180, LOC107881181, LOC107881194, LOC107881220,
LOC107881240, LOC107881334, LOC107881344, LOC107881347, LOC107881361, LOC107881415, LOC107881417, LOC107881439, LOC107881452, LOC107881477, LOC107881491, LOC107881534, LOC107881575, LOC107881585, LOC107881601, LOC107881613, LOC107881616, LOC107881617, LOC107881622, LOC107881625, LOC107881687, LOC107881727, LOC107881729, LOC107881733, LOC107881739,
LOC107881741, LOC107881745, LOC107881751, LOC107881755, LOC107881829, LOC107881873, LOC107881879, LOC107881883, LOC107881884, LOC107881906, LOC107881922, LOC107881924, ndhB, ndhF, ndhH, OMT1, petB, petN, psbE, psbF, psbI, psbM, psbN, rpl22, rps12,
rps14, rps15, rps18, rps19, TRNAC-GCA, TRNAD-GUC, TRNAE-CUC, TRNAF-GAA, TRNAG-CCC, TRNAH-GUG, TRNAI-UAU, TRNAL-AAG, TRNAN-GUU, TRNAP-AGG, TRNAP-CGG, TRNAR-CCU, TRNAS-CGA, TRNAT-UGU, trnfM-CAU, trnG-GCC, trnG-UCC, trnI-GAU, trnN-GUU, trnR-ACG, trnS-GCU,
ycf1

Regulon: LOC103331940 targets
